Organism: Lotus japonicus
Source: MapMan bin assignment (PLAZA 5.0)

Genes assigned to this bin (4):
Lj1g0006492, Lj2g0013071, Lj4g0007701, Lj4g0015535

MapMan bin: Protein modification > phosphorylation > protein serine/threonine phosphatase superfamily > PPP Fe-Zn-dependent phosphatase families > PP2A-class  phosphatase complexes > catalytic component C
Identifier: 18.4.25.1.2.5
Parent bin: Protein modification > phosphorylation > protein serine/threonine phosphatase superfamily > PPP Fe-Zn-dependent phosphatase families > PP2A-class  phosphatase complexes
